Fructose and mannose metabolism - Aristaeella hokkaidonensis
KEGG pathway ahc00051
Organism: Aristaeella hokkaidonensis (Prokaryotes > Bacteria > Clostridia > Aristaeella)
Derived from the reference map by orthology, which does not show that the pathway is active here.
Only part of this genome's gene assignments is listed here.
Class: Metabolism > Carbohydrate metabolism

## GDP-Man biosynthesis, Fru-6P => GDP-Man (module M01000, partly present)
1. D-Fructose 6-phosphate <=> D-Mannose 6-phosphate. D-Mannose 6-phosphate <=> D-Fructose 6-phosphate (R00772, EC 5.3.1.8). Catalysed by mannose-6-phosphate isomerase: JYE49_09080, JYE49_10370; mannose-1-phosphate guanylyltransferase / mannose-6-phosphate isomerase: JYE49_12625.
2. D-Mannose 6-phosphate <=> D-Mannose 1-phosphate. Reaction R01818.
3. D-Mannose 1-phosphate => GDP-mannose. GTP + D-Mannose 1-phosphate <=> Diphosphate + GDP-mannose (R00885, EC 2.7.7.13). Catalysed by mannose-1-phosphate guanylyltransferase / mannose-6-phosphate isomerase: JYE49_12625.

## Further reactions
D-Fructose => D-Fructose 6-phosphate. ATP + D-Fructose <=> ADP + D-Fructose 6-phosphate (R00760, EC 2.7.1.4). Catalysed by fructokinase: JYE49_00490, JYE49_07645.
D-Fructose 6-phosphate => D-Fructose 1,6-bisphosphate. ATP + D-Fructose 6-phosphate <=> ADP + D-Fructose 1,6-bisphosphate (R00756, EC 2.7.1.11). Catalysed by 6-phosphofructokinase 1: JYE49_03890.
D-Fructose 6-phosphate <=> D-Fructose 1,6-bisphosphate. Diphosphate + D-Fructose 6-phosphate <=> Orthophosphate + D-Fructose 1,6-bisphosphate (R00764, EC 2.7.1.90). Catalysed by diphosphate-dependent phosphofructokinase: JYE49_12315.
D-Fructose 1,6-bisphosphate <=> D-Glyceraldehyde 3-phosphate. D-Fructose 1,6-bisphosphate <=> Glycerone phosphate + D-Glyceraldehyde 3-phosphate (R01068, EC 4.1.2.13). Catalysed by fructose-bisphosphate aldolase, class II: JYE49_00740, fba (JYE49_05390).
D-Glyceraldehyde 3-phosphate <=> Glycerone phosphate (R01015, EC 5.3.1.1). Catalysed by triosephosphate isomerase (TIM): JYE49_05925.
D-Fructose 1-phosphate <=> Glycerone phosphate + D-Glyceraldehyde (R02568, EC 4.1.2.13). Catalysed by fructose-bisphosphate aldolase, class II: JYE49_00740, fba.
D-Fructose 1-phosphate => D-Fructose 1,6-bisphosphate. ATP + D-Fructose 1-phosphate <=> ADP + D-Fructose 1,6-bisphosphate (R13203, EC 2.7.1.56). Catalysed by 1-phosphofructokinase: JYE49_04315.
L-Rhamnose <=> L-Rhamnulose (R02437, EC 5.3.1.14). Catalysed by L-rhamnose isomerase: JYE49_00410.
L-Rhamnulose => L-Rhamnulose 1-phosphate. ATP + L-Rhamnulose <=> ADP + L-Rhamnulose 1-phosphate (R03014, EC 2.7.1.5). Catalysed by rhamnulokinase: JYE49_00405, JYE49_08595.
L-Rhamnulose 1-phosphate => (S)-Lactaldehyde + Glycerone phosphate. L-Rhamnulose 1-phosphate <=> Glycerone phosphate + (S)-Lactaldehyde (R02263, EC 4.1.2.19). Catalysed by rhamnulose-1-phosphate aldolase: rhaD (JYE49_00415), rhaD (JYE49_08590).
D-Sorbitol <=> D-Fructose. D-Sorbitol + NAD+ <=> D-Fructose + NADH + H+ (R00875, EC 1.1.1.14). Catalysed by L-iditol 2-dehydrogenase: JYE49_08650.
L-Fucose <=> L-Fuculose (R03163, EC 5.3.1.25, 5.3.1.3). Catalysed by L-fucose/D-arabinose isomerase: JYE49_08585.
D-Allose 6-phosphate <=> D-Allulose 6-phosphate (R09030, EC 5.3.1.6). Catalysed by ribose 5-phosphate isomerase B: rpiB (JYE49_08440), rpiB (JYE49_08485).
alpha-L-Fucopyranose <=> beta-L-Fucopyranose (R10764, EC 5.1.3.29). Catalysed by L-fucose mutarotase: JYE49_08640.
